Selenocompound metabolism - Companilactobacillus crustorum
KEGG pathway lct00450
Organism: Companilactobacillus crustorum (Prokaryotes > Bacteria > Bacilli > Companilactobacillus)
Projected from a reference pathway through KEGG orthologs, so not all of it need apply to this organism.
Class: Metabolism > Metabolism of other amino acids

Reactions:
- L-Selenocysteine => L-Alanine + Hydrogen selenide. L-Selenocysteine + Reduced acceptor <=> Hydrogen selenide + L-Alanine + Acceptor (R03599, EC 4.4.1.16). Catalysed by cysteine desulfurase / selenocysteine lyase: BI355_0088.
- L-Selenocystathionine => Selenohomocysteine. L-Selenocystathionine + H2O <=> Selenohomocysteine + Ammonia + Pyruvate (R04941, EC 4.4.1.13). Catalysed by cysteine-S-conjugate beta-lyase: BI355_0853, BI355_2121.
- L-Selenomethionine => Selenomethionyl-tRNA(Met). ATP + L-Selenomethionine + tRNA(Met) <=> AMP + Diphosphate + Selenomethionyl-tRNA(Met) (R04773, EC 6.1.1.10). Catalysed by methionyl-tRNA synthetase: BI355_0349.
- Selenite => Hydrogen selenide. Hydrogen selenide + 3 NADP+ + 3 H2O <=> Selenite + 3 NADPH + 5 H+ (R03596, EC 1.8.1.9). Catalysed by thioredoxin reductase (NADPH): BI355_1530.
- Methylselenic acid => Methaneselenol. 2 NADPH + 2 H+ + Methylselenic acid <=> 2 NADP+ + 2 H2O + Methaneselenol (R09372, EC 1.8.1.9). Catalysed by thioredoxin reductase (NADPH): BI355_1530.
